Oxidative phosphorylation - Rickettsiales bacterium Ac37b
KEGG pathway rbt00190
Organism: Rickettsiales bacterium Ac37b (Prokaryotes > Bacteria > Alphaproteobacteria > unclassified Rickettsiales)
Derived from the reference map by orthology, which does not show that the pathway is active here.
Class: Metabolism > Energy metabolism

## Reactions
  Succinate + Quinone => Fumarate + Hydroquinone. Quinone + Succinate <=> Hydroquinone + Fumarate (R02164, EC 1.3.5.1). Catalysed by succinate dehydrogenase flavoprotein subunit: sdhA (NOVO_04470); succinate dehydrogenase iron-sulfur subunit: sdhB (NOVO_04465); succinate dehydrogenase cytochrome b subunit: sdhC (NOVO_04480); succinate dehydrogenase membrane anchor subunit: NOVO_04475.
  Ubiquinone + NADH + H+ => Ubiquinol + NAD+. Ubiquinone + NADH + H+ + 4 H+ <=> Ubiquinol + NAD+ + 4 H+ (R11945, EC 7.1.1.2). Catalysed by NADH-quinone oxidoreductase subunit A: ndhC (NOVO_08065); NADH-quinone oxidoreductase subunit B: nuoB (NOVO_08070); NADH-quinone oxidoreductase subunit C: nqo5 (NOVO_08075); NADH-quinone oxidoreductase subunit D: nuoD (NOVO_08080); NADH-quinone oxidoreductase subunit E: nqo2 (NOVO_08085); NADH-quinone oxidoreductase subunit F: nqo1 (NOVO_08095); NADH-quinone oxidoreductase subunit G: nqo3 (NOVO_08100); NADH-quinone oxidoreductase subunit H: nuoH (NOVO_08105); NADH-quinone oxidoreductase subunit I: nuoI (NOVO_08110); NADH-quinone oxidoreductase subunit J: nuoJ (NOVO_08115); NADH-quinone oxidoreductase subunit K: nuoK (NOVO_08120); NADH-quinone oxidoreductase subunit L: nuoL (NOVO_08125); NADH-quinone oxidoreductase subunit M: nuoM (NOVO_08130); NADH-quinone oxidoreductase subunit N: nuoN (NOVO_08135).

## Other genes on the map
  petA (NOVO_01530): Ubiquinol-cytochrome c reductase iron-sulfur subunit [K00411; EC 7.1.1.8]
  petB (NOVO_01525): Cytochrome b [K00412]
  petC (NOVO_01520): Cytochrome c1 precursor [K00413]
  ctaB (NOVO_08035): Protoheme IX farnesyltransferase [K02257; EC 2.5.1.141]
  ctaE (NOVO_01490): Cytochrome c oxidase subunit 3 [K02276; EC 7.1.1.9]
  ctaD (NOVO_07035): Cytochrome c oxidase subunit 1 [K02274; EC 7.1.1.9]
  ctaC (NOVO_07030): Cytochrome c oxidase subunit 2 precursor [K02275; EC 7.1.1.9]
  ctaG (NOVO_08040): Cytochrome c oxidase assembly protein CtaG [K02258]
  ctaA (NOVO_03270): Heme A synthase [K02259; EC 1.17.99.9]
  cydA (NOVO_04715): Cytochrome d ubiquinol oxidase subunit 1 [K00425; EC 7.1.1.7]
  cydB (NOVO_04710): Cytochrome d ubiquinol oxidase subunit 2 [K00426; EC 7.1.1.7]
  NOVO_04705: putative outer membrane lipoprotein [K00424; EC 7.1.1.7]
  NOVO_01620: Cytochrome c2 [K08738]
  atpA (NOVO_02890): ATP synthase subunit alpha [K02111; EC 7.1.2.2, 7.2.2.1]
  atpD (NOVO_03065): ATP synthase subunit beta [K02112; EC 7.1.2.2, 7.2.2.1]
  atpG_1 (NOVO_02885): F-ATPase gamma subunit [K02115]
  atpH (NOVO_02895): F-type ATPase subunit delta [K02113]
  atpC (NOVO_03060): F-ATPase epsilon subunit [K02114]
  atpB (NOVO_02925): F-ATPase subunit 6 [K02108]
  atpF (NOVO_02910): F-type ATPase subunit b [K02109]
  atpG_2 (NOVO_02915): F-type ATPase subunit b' [K02109]
  NOVO_02920: F0F1 ATP synthase subunit C [K02110]
  ppa (NOVO_04965): Inorganic pyrophosphatase [K01507; EC 3.6.1.1]

## Modules complete in this genome
  Cytochrome bd ubiquinol oxidase (M00153)
  NADH:quinone oxidoreductase, prokaryotes (M00144)
  Succinate dehydrogenase, prokaryotes (M00149)
  Cytochrome bc1 complex respiratory unit (M00151)
  Cytochrome c oxidase, prokaryotes (M00155)
  F-type ATPase, prokaryotes and chloroplasts (M00157)
